Organism: Paracoccus onubensis. Proteins placed by automatic annotation (unreviewed entries).

Sub-pathway: pyridoxal 5'-phosphate from pyridoxine 5'-phosphate
Step 1 of 1: pyridoxal 5'-phosphate synthase (EC 1.4.3.5). Genes: pdxH (D3P04_20140, A0A418SNC8)
  pyridoxine 5'-phosphate + O2 = pyridoxal 5'-phosphate + H2O2 [RHEA:15149]
  pyridoxamine 5'-phosphate + O2 + H2O = pyridoxal 5'-phosphate + H2O2 + NH4(+) [RHEA:15817]

Pathway: pyridoxal 5'-phosphate salvage (cofactor metabolism) in Paracoccus onubensis.
